Toluene degradation - Kosakonia radicincitans
KEGG pathway krd00623
Organism: Kosakonia radicincitans (Prokaryotes > Bacteria > Enterobacteria > Kosakonia)
The steps and any description are KEGG's general ones. This genome's genes are matched to them by orthology.
Class: Metabolism > Xenobiotics biodegradation and metabolism

Reactions
3-Chloro-2-methyldienelactone => 3-Chloro-2-methylmaleylacetate. 3-Chloro-2-methyldienelactone + H2O <=> 3-Chloro-2-methylmaleylacetate (R09220, EC 3.1.1.45). Catalysed by carboxymethylenebutenolidase: A3780_25740.
2-Chloro-5-methyl-cis-dienelactone => 2-Chloro-5-methylmaleylacetate. 2-Chloro-5-methyl-cis-dienelactone + H2O <=> 2-Chloro-5-methylmaleylacetate (R09222, EC 3.1.1.45). Catalysed by carboxymethylenebutenolidase: A3780_25740.
